Carbon fixation pathways in prokaryotes - Crateriforma spongiae
KEGG pathway cspn00720
Organism: Crateriforma spongiae (Prokaryotes > Bacteria > Planctomycetota > Crateriforma)
Derived from the reference map by orthology, which does not show that the pathway is active here.
Only part of this genome's gene assignments is listed here.
Class: Metabolism > Energy metabolism

## Phosphate acetyltransferase-acetate kinase pathway, acetyl-CoA => acetate (module M00579, complete in this genome)
1) Acetyl-CoA <=> Acetyl phosphate. Acetyl-CoA + Orthophosphate <=> CoA + Acetyl phosphate (R00230, EC 2.3.1.8). Catalysed by phosphate acetyltransferase: pta (ACLV6H_08385); putative phosphotransacetylase: pduL (ACLV6H_06150).
2) Acetyl phosphate <=> Acetate. ATP + Acetate <=> ADP + Acetyl phosphate (R00315, EC 2.7.2.1). Catalysed by acetate kinase: ACLV6H_08380.

## Further reactions
  Acetyl-CoA => Malonyl-CoA. ATP + Acetyl-CoA + HCO3- <=> ADP + Orthophosphate + Malonyl-CoA (R00742, EC 6.4.1.2). Catalysed by acetyl-CoA carboxylase, biotin carboxylase subunit: accC (ACLV6H_16935); acetyl-CoA carboxylase carboxyl transferase subunit beta: accD (ACLV6H_02350); acetyl-CoA carboxylase biotin carboxyl carrier protein: accB (ACLV6H_16930).
  Succinate <=> Fumarate. Quinone + Succinate <=> Hydroquinone + Fumarate (R02164, EC 1.3.5.1). Catalysed by succinate dehydrogenase flavoprotein subunit: sdhA (ACLV6H_18255); succinate dehydrogenase iron-sulfur subunit: sdhB (ACLV6H_18250).
  Pyruvate => Phosphoenolpyruvate. ATP + Pyruvate + Orthophosphate <=> AMP + Phosphoenolpyruvate + Diphosphate (R00206, EC 2.7.9.1). Catalysed by pyruvate, orthophosphate dikinase: ppdK (ACLV6H_16110).
  Oxaloacetate => (S)-Malate. (S)-Malate + NAD+ <=> Oxaloacetate + NADH + H+ (R00342, EC 1.1.1.37). Catalysed by malate dehydrogenase: mdh (ACLV6H_18595).
  Succinate => Succinyl-CoA. ATP + Succinate + CoA <=> ADP + Orthophosphate + Succinyl-CoA (R00405, EC 6.2.1.5). Catalysed by succinyl-CoA synthetase alpha subunit: sucD (ACLV6H_16160); succinyl-CoA synthetase beta subunit: sucC (ACLV6H_16165).
  5,10-Methylenetetrahydrofolate => 5-Methyltetrahydrofolate. 5-Methyltetrahydrofolate + NAD+ <=> 5,10-Methylenetetrahydrofolate + NADH + H+ (R07168, EC 1.5.1.54). Catalysed by methylenetetrahydrofolate reductase (NADH): metF (ACLV6H_14060).
  Acetate => Acetyl-CoA. ATP + Acetate + CoA <=> AMP + Diphosphate + Acetyl-CoA (R00235, EC 6.2.1.1). Catalysed by acetyl-CoA synthetase: acs (ACLV6H_23225).

## Modules complete in this genome
  Phosphate acetyltransferase-acetate kinase pathway, acetyl-CoA => acetate (M00579)
